A KEGG organism pathway
Organism: Wolffia australiana (Eukaryotes > Plants > Monocots > Alismatales)
Projected from a reference pathway through KEGG orthologs, so not all of it need apply to this organism.
Only part of this genome's gene assignments is listed here.

## Genes
- LOC144714766 (144714766): serine/threonine-protein phosphatase 2A regulatory subunit A [K03456]
- LOC144701111 (144701111): serine/threonine-protein phosphatase 2A regulatory subunit B [K04354]
- LOC144701959 (144701959): serine/threonine-protein phosphatase 2A catalytic subunit [K04382; EC 3.1.3.16]
- LOC144703767 (144703767): serine/threonine-protein phosphatase 2A catalytic subunit [K04382; EC 3.1.3.16]
- LOC144709607 (144709607): serine/threonine-protein phosphatase 2A catalytic subunit [K04382; EC 3.1.3.16]
- LOC144702999 (144702999): ATP-dependent RNA helicase UAP56/SUB2 [K12812; EC 5.6.2.7]
- MAGO (144712228): protein mago nashi [K12877]
- ABH1 (144710726): nuclear cap-binding protein subunit 1 [K12882]
- EIF4A-III (144715280): ATP-dependent RNA helicase [K13025; EC 5.6.2.7]
- LOC144708517 (144708517): polyadenylate-binding protein [K13126]
- LOC144701809 (144701809): polyadenylate-binding protein 2 [K14396]
- LOC144711930 (144711930): cleavage and polyadenylation specificity factor subunit 5 [K14397]
- LOC144702922 (144702922): COMPASS component SWD2 [K14962]
- LOC144710334 (144710334): COMPASS component SWD2 [K14962]

Name of this pathway: mRNA surveillance pathway - Wolffia australiana
KEGG pathway wau03015
Class: Genetic Information Processing > Translation

The mRNA surveillance pathway is a quality control mechanism that detects and degrades abnormal mRNAs. These pathways include nonsense-mediated mRNA decay (NMD), nonstop mRNA decay (NSD), and no-go decay (NGD). NMD is a mechanism that eliminates mRNAs containing premature translation-termination codons (PTCs). In vertebrates, PTCs trigger efficient NMD when located upstream of an exon junction complex (EJC). Upf3, together with Upf1 and Upf2, may signal the presence of the PTC to the 5'end of the transcript, resulting in decapping and rapid exonucleolytic digestion of the mRNA. In the NSD pathway, which targets mRNAs lacking termination codons, the ribosome is believed to translate through the 3' untranslated region and stall at the end of the poly(A) tail. NSD involves an eRF3-like protein, Ski7p, which is hypothesized to bind the empty A site of the ribosome and recruit the exosome to degrade the mRNA from the 3' end. NGD targets mRNAs with stalls in translation elongation for endonucleolytic cleavage in a process involving the Dom34 and Hbs1 proteins.
